Phospholipid metabolism in Secundilactobacillus odoratitofui DSM 19909 = JCM 15043

Class: Lipid metabolism. Proteins placed by automatic annotation (unreviewed entries).

Member: acyl phosphate:glycerol-3-phosphate acyltransferase (EC 2.3.1.275). Genes: plsY (FD04_GL001067, A0A0R1LYR0)
  an acyl phosphate + sn-glycerol 3-phosphate = a 1-acyl-sn-glycero-3-phosphate + phosphate [RHEA:34075]
Member: phosphate acyltransferase (EC 2.3.1.274). Genes: plsX (FD04_GL000987, A0A0R1LZW4)
  a fatty acyl-[ACP] + phosphate = an acyl phosphate + holo-[ACP] [RHEA:42292]
